Dimethylallyl diphosphate biosynthesis in Streptomonospora nanhaiensis

Class: Isoprenoid biosynthesis. Proteins placed by automatic annotation (unreviewed entries).

Sub-pathway: dimethylallyl diphosphate from (2E)-4-hydroxy-3-methylbutenyl diphosphate
Step 1 of 1: 4-hydroxy-3-methylbut-2-enyl diphosphate reductase (EC 1.17.7.4). Genes: ispH (HNR12_000061, A0A853BGC7), ispH (HNR12_004061, A0A853BSC3)
  isopentenyl diphosphate + 2 oxidized [2Fe-2S]-[ferredoxin] + H2O = (2E)-4-hydroxy-3-methylbut-2-enyl diphosphate + 2 reduced [2Fe-2S]-[ferredoxin] + 2 H(+) [RHEA:24488]
  dimethylallyl diphosphate + 2 oxidized [2Fe-2S]-[ferredoxin] + H2O = (2E)-4-hydroxy-3-methylbut-2-enyl diphosphate + 2 reduced [2Fe-2S]-[ferredoxin] + 2 H(+) [RHEA:24825]

Sub-pathway: dimethylallyl diphosphate from isopentenyl diphosphate
Step 1 of 1: isopentenyl-diphosphate Delta-isomerase (EC 5.3.3.2). Genes: idi (HNR12_004498, A0A853BUP3)
  isopentenyl diphosphate = dimethylallyl diphosphate [RHEA:23284]
